Glycerol degradation via glycerol kinase pathway in Crotophaga sulcirostris

Class: Polyol metabolism. Proteins placed by automatic annotation (unreviewed entries).

Other members. Genes: Gk_0 (CROSUL_R07550, A0A7K5H976), Gk_1 (CROSUL_R12331, A0A7K5HDU8)
